Organism: Chenopodium quinoa
Source: MapMan bin assignment (MapMan store resource 546)

Genes assigned to this bin (4):
aur62008228-ra, aur62030983-ra, aur62043214-ra, aur62044502-ra

MapMan bin: External stimuli response > carbon dioxide > sensing and signalling > signal transducer kinase (CBC)
Identifier: 26.2.1.4
Parent bin: External stimuli response > carbon dioxide > sensing and signalling
